# Protein translocation > endoplasmic reticulum > co-translational insertion system > SRP (signal recognition particle) receptor complex > component SR-alpha

Organism: Sequoiadendron giganteum
Source: MapMan bin assignment (PLAZA 5.0)

Genes assigned to this bin (1):
- SEGI_12988

Identifier: 23.3.1.2.1
Parent bin: Protein translocation > endoplasmic reticulum > co-translational insertion system > SRP (signal recognition particle) receptor complex
